# Vesicle trafficking > endocytic trafficking > endocytic recycling > regulatory protein (EHD)

Organism: Medicago truncatula
Source: MapMan bin assignment (PLAZA 5.0)

Genes assigned to this bin (5):
Medtr3g054130 Medtr4g132840 Medtr5g093720 Medtr3g054210 Medtr2g025180

Identifier: 22.4.4.1
Parent bin: Vesicle trafficking > endocytic trafficking > endocytic recycling
